Quorum sensing - Caldalkalibacillus thermarum
KEGG pathway cthu02024
Organism: Caldalkalibacillus thermarum (Prokaryotes > Bacteria > Bacilli > Caldalkalibacillus)
Genes are placed on KEGG's reference pathway by orthology. The organism may not use every step.
Only part of this genome's gene assignments is listed here.
Class: Cellular Processes > Cellular community - prokaryotes

## Genes
trpE (HUR95_09995): anthranilate synthase component I [K01657; EC 4.1.3.27]
HUR95_15205: long-chain fatty acid--CoA ligase [K01897; EC 6.2.1.3]
HUR95_15355: AMP-binding protein [K01897; EC 6.2.1.3]
HUR95_15540: long-chain fatty acid--CoA ligase [K01897; EC 6.2.1.3]
HUR95_15185: ABC transporter ATP-binding protein [K01996]
HUR95_03505: ABC transporter substrate-binding protein [K01999]
HUR95_15180: ABC transporter substrate-binding protein [K01999]
HUR95_06320: ABC transporter ATP-binding protein [K02031]
secA (HUR95_00370): preprotein translocase subunit SecA [K03070; EC 7.4.2.8]
secE (HUR95_03140): preprotein translocase subunit SecE [K03073]
secG (HUR95_16950): preprotein translocase subunit SecG [K03075]
secY (HUR95_03325): preprotein translocase subunit SecY [K03076]
ffh (HUR95_10590): signal recognition particle protein [K03106; EC 3.6.5.4]
ftsY (HUR95_10580): fused signal recognition particle receptor [K03110]
yajC (HUR95_14745): preprotein translocase subunit YajC [K03210]
yidC (HUR95_02475): YidC/Oxa1 family membrane protein insertase [K03217]
hfq (HUR95_11390): host factor-I protein [K03666]
spo0A (HUR95_09685): two-component system, response regulator, stage 0 sporulation protein A [K07699]
HUR95_06075: ATP-binding cassette domain-containing protein [K10823]
ribD (HUR95_12680): bifunctional diaminohydroxyphosphoribosylaminopyrimidine deaminase/5-amino-6-(5-phosphoribosylamino)uracil reductase RibD [K11752; EC 3.5.4.26, 1.1.1.193]
secD (HUR95_14715): SecD/SecF fusion protein [K12257]
